Organism: Caldicellulosiruptor owensensis OL. Proteins placed by automatic annotation (unreviewed entries).

Sub-pathway: CDP-diacylglycerol from sn-glycerol 3-phosphate
Step 3 of 3: phosphatidate cytidylyltransferase (EC 2.7.7.41). Genes: Calow_1556 (E4Q3M2)
  a 1,2-diacyl-sn-glycero-3-phosphate + CTP + H(+) = a CDP-1,2-diacyl-sn-glycerol + diphosphate [RHEA:16229]

Pathway: CDP-diacylglycerol biosynthesis (phospholipid metabolism) in Caldicellulosiruptor owensensis OL.
